Flp/Tad pili in Agarilytica rhodophyticola 017

Genome GCF_002157225.2 (Gammaproteobacteria); 5 of 12 orthologous groups present.

- CpaB, Flp/Tad pilus assembly protein CpaB/RcpC (COG3745): BVC89_RS21630 (WP_086933202.1, 308 aa)
- CpaC, Flp/Tad pilus assembly secretin CpaC/RcpA (COG4964): BVC89_RS21625 (WP_086933201.1, 438 aa)
- CpaF, Flp/Tad pilus assembly ATPase CpaF/TadA (COG4962): BVC89_RS21620 (WP_086933200.1, 571 aa)
- TadB, Flp/Tad pilus assembly platform protein TadB (COG4965): BVC89_RS21610 (WP_086933198.1, 295 aa), BVC89_RS21615 (WP_086933199.1, 283 aa)
- TadD, Flp/Tad pilus assembly pilotin TadD, contains TPR repeats (COG5010): BVC89_RS03775 (WP_086929922.1, 587 aa), BVC89_RS11740 (WP_086931370.1, 372 aa), BVC89_RS16070 (WP_245929105.1, 238 aa), BVC89_RS26230 (WP_158658140.1, 217 aa)
Not found in this genome: CpaA (COG4960), CpaE (COG4963), Flp (COG3847), RcpB (COG6008), TadC (COG2064), TadE (COG4961), TadF (COG6007)
